Carbohydrate-active enzymes of one genome, by CAZy family (locus or protein name [GenBank protein]).
Glycoside Hydrolases (GH) in 10 proteins; GlycosylTransferases (GT) in 49 proteins; Polysaccharide Lyases (PL) in 2 proteins; Carbohydrate Esterases (CE) in 4 proteins; Carbohydrate-Binding Modules (CBM) in 4 proteins

GH1
  ABF213_04705 [YCU99490.1]
GH4
  ABF213_13060 [YCU98015.1]
GH13
  ABF213_02075 [YCU98984.1]
GH23
  ABF213_10750 [YCU97567.1]
GH73
  ABF213_06780 [YCU99884.1]
  ABF213_13480 [YCU98092.1]
GH77
  ABF213_10940 (MalQ) [YCU97603.1]
GHnc
  ABF213_04555 (MltG) [YCU99462.1]
  ABF213_07440 [YCV00013.1]
GT2
  ABF213_15885 [YCU98532.1]
  ABF213_11065 [YCU97628.1]
  ABF213_03285 [YCU99217.1]
  ABF213_09830 [YCU97384.1]
  ABF213_11140 [YCU97642.1]
  ABF213_09840 [YCU97386.1]
  ABF213_04015 [YCU99357.1]
  ABF213_10095 [YCU97437.1]
  ABF213_10100 [YCU97438.1]
  ABF213_09600 [YCU97345.1]
  ABF213_10105 [YCU97439.1]
  ABF213_09555 [YCU97336.1]
  ABF213_03370 [YCU99233.1]
  ABF213_09580 [YCU97341.1]
GT4
  ABF213_10130 [YCU97444.1]
  ABF213_09595 [YCU97344.1]
  ABF213_11015 [YCU97618.1]
  ABF213_11085 [YCU97631.1]
  ABF213_11130 [YCU97640.1]
  ABF213_09585 [YCU97342.1]
  ABF213_10125 [YCU97443.1]
  ABF213_03305 [YCU99221.1]
  ABF213_11045 (fragment) [YCU97624.1]
GT4+CE4
  ABF213_07200 [YCU99967.1]
GT5
  ABF213_10965 [YCU97608.1]
GT9
  ABF213_15895 [YCV00197.1]
  ABF213_00085 [YCU98610.1]
  ABF213_15890 [YCU98533.1]
  ABF213_11175 [YCU97649.1]
  ABF213_15905 [YCU98535.1]
  ABF213_11100 [YCU97634.1]
  ABF213_11090 [YCU97632.1]
  ABF213_15455 [YCU98453.1]
  ABF213_11075 [YCU97629.1]
GT19
  ABF213_10805 (LpxB) [YCU97577.1]
GT28
  ABF213_14825 (MurG) [YCU98333.1]
GT30
  ABF213_01665 [YCU98903.1]
GT32
  ABF213_09575 [YCU97340.1]
GT35
  ABF213_10945 [YCU97604.1]
GT51
  ABF213_10170 (PbpC) (fragment) [YCU97451.1]
  ABF213_07890 [YCV00100.1]
GT104
  ABF213_04635 (EarP) [YCU99477.1]
GT119
  ABF213_06215 [YCU99778.1]
  ABF213_11335 (RodA) [YCU97680.1]
GT122
  ABF213_09590 [YCU97343.1]
GTnc
  ABF213_11010 [YCU97617.1]
  ABF213_03310 [YCU99222.1]
  ABF213_09825 [YCU97383.1]
  ABF213_11040 (fragment) [YCU97623.1]
PL12
  ABF213_10080 [YCU97434.1]
PLnc
  ABF213_11035 [YCU97622.1]
CE7
  ABF213_00270 [YCU98642.1]
CE9
  ABF213_10370 (NagA) [YCU97491.1]
CE11
  ABF213_10825 (LpxC) [YCU97581.1]
CBM48+GH13
  ABF213_10950 (GlgB) [YCU97605.1]
CBM50
  ABF213_02505 [YCU99070.1]
  ABF213_16165 [YCU98586.1]
CBM50+CBM50
  ABF213_12035 [YCU97817.1]

Name of this entry: Fusobacterium varium THCT4E2.